Pathway: Sulfur metabolism - Hordeum vulgare subsp. vulgare (domesticated barley)
KEGG pathway hvg00920
Organism: Hordeum vulgare subsp. vulgare (domesticated barley) (Eukaryotes > Plants > Monocots > Grass family)
Derived from the reference map by orthology, which does not show that the pathway is active here.
Class: Metabolism > Energy metabolism

## Cysteine biosynthesis, serine => cysteine (module M00021, complete in this genome)
(1) L-Serine => O-Acetyl-L-serine. L-Serine + Acetyl-CoA <=> O-Acetyl-L-serine + CoA (R00586, EC 2.3.1.30). Catalysed by serine O-acetyltransferase: 123444301, 123446919, 123448609, 123449754.
(2) O-Acetyl-L-serine + Hydrogen sulfide => L-Cysteine. O-Acetyl-L-serine + Hydrogen sulfide <=> L-Cysteine + Acetate (R00897, EC 2.5.1.47). Catalysed by L-3-cyanoalanine synthase/ cysteine synthase: 123431448.

## Further reactions
- Sulfate <=> Adenylyl sulfate. ATP + Sulfate <=> Diphosphate + Adenylyl sulfate (R00529, EC 2.7.7.4). Catalysed by 3'-phosphoadenosine 5'-phosphosulfate synthase: 123424390, 123452179.
- Adenylyl sulfate => 3'-Phosphoadenylyl sulfate. ATP + Adenylyl sulfate <=> ADP + 3'-Phosphoadenylyl sulfate (R00509, EC 2.7.1.25). Catalysed by adenylylsulfate kinase: 123425607, 123449401; 3'-phosphoadenosine 5'-phosphosulfate synthase: 123424390, 123452179.
- Sulfate <=> Adenylyl sulfate. ADP + Sulfate <=> Orthophosphate + Adenylyl sulfate (R00530, EC 2.7.7.5). Catalysed by sulfate adenylyltransferase (ADP) / adenylylsulfatase: 123427355.
- Adenylyl sulfate => Sulfate. Adenylyl sulfate + H2O <=> AMP + Sulfate (R00531, EC 3.6.2.1). Catalysed by sulfate adenylyltransferase (ADP) / adenylylsulfatase: 123427355.
- 3'-Phosphoadenylyl sulfate => Adenylyl sulfate. 3'-Phosphoadenylyl sulfate + H2O <=> Adenylyl sulfate + Orthophosphate (R00508, EC 3.1.3.7). Catalysed by 3'(2'), 5'-bisphosphate nucleotidase / inositol polyphosphate 1-phosphatase: 123410274, 123452376.
- Sulfite => Sulfate. Sulfite + Oxygen + H2O <=> Sulfate + Hydrogen peroxide (R00533, EC 1.8.3.1). Catalysed by sulfite oxidase: 123406965.
- S-Sulfanylglutathione => Sulfite. S-Sulfanylglutathione + Oxygen + H2O <=> Glutathione + Sulfite (R08678, EC 1.13.11.18). Catalysed by sulfur dioxygenase: 123444057.
- Methanethiol => Hydrogen sulfide. Methanethiol + Oxygen + H2O <=> Hydrogen sulfide + Formaldehyde + Hydrogen peroxide (R01851, EC 1.8.3.4). Catalysed by methanethiol oxidase: 123445202.

## Modules complete in this genome
- Cysteine biosynthesis, serine => cysteine (M00021)
- Assimilatory sulfate reduction, plants, sulfate => H2S (M00987)
